L-arginine biosynthesis in Idiomarina ramblicola

Class: Amino-acid biosynthesis. Proteins placed by automatic annotation (unreviewed entries).

Sub-pathway: N(2)-acetyl-L-ornithine from L-glutamate
Step 3 of 4: N-acetyl-gamma-glutamyl-phosphate reductase (EC 1.2.1.38). Genes: argC (CWI78_03925, A0A432Z1F6)
  N-acetyl-L-glutamate 5-semialdehyde + phosphate + NADP(+) = N-acetyl-L-glutamyl 5-phosphate + NADPH + H(+) [RHEA:21588]
Step 4 of 4: acetylornithine transaminase (EC 2.6.1.11). Genes: argD (CWI78_11170, A0A432YUS1)
  N(2)-acetyl-L-ornithine + 2-oxoglutarate = N-acetyl-L-glutamate 5-semialdehyde + L-glutamate [RHEA:18049]

Sub-pathway: carbamoyl phosphate from bicarbonate
Step 1 of 1: carbamoyl-phosphate synthase (glutamine-hydrolyzing) (EC 6.3.5.5). Genes: carA (CWI78_08460, A0A432YZ80)
  hydrogencarbonate + L-glutamine + 2 ATP + H2O = carbamoyl phosphate + L-glutamate + 2 ADP + phosphate + 2 H(+) [RHEA:18633]
  L-glutamine + H2O = L-glutamate + NH4(+) [RHEA:15889]
Step 1 of 1: carbamoyl-phosphate synthase (glutamine-hydrolyzing) (EC 6.3.5.5); carbamoyl-phosphate synthase (ammonia) (EC 6.3.4.16). Genes: carB (CWI78_08455, A0A432YZ76)
  hydrogencarbonate + L-glutamine + 2 ATP + H2O = carbamoyl phosphate + L-glutamate + 2 ADP + phosphate + 2 H(+) [RHEA:18633]
  hydrogencarbonate + NH4(+) + 2 ATP = carbamoyl phosphate + 2 ADP + phosphate + 2 H(+) [RHEA:18029]

Sub-pathway: L-arginine from L-ornithine and carbamoyl phosphate
Step 2 of 3: argininosuccinate synthase (EC 6.3.4.5). Genes: argG (CWI78_03910, A0A432Z195)
  L-citrulline + L-aspartate + ATP = 2-(N(omega)-L-arginino)succinate + AMP + diphosphate + H(+) [RHEA:10932]
Step 3 of 3: argininosuccinate lyase (EC 4.3.2.1); amino-acid N-acetyltransferase (EC 2.3.1.1). Genes: argH (CWI78_03905, A0A432Z1E4)
  2-(N(omega)-L-arginino)succinate = fumarate + L-arginine [RHEA:24020]
  L-glutamate + acetyl-CoA = N-acetyl-L-glutamate + CoA + H(+) [RHEA:24292]

Not placed at a step:
Other members. Genes: argR (CWI78_04885, A0A432Z1S5)
